D-ribose degradation in Citrus sinensis

Class: Carbohydrate metabolism. Proteins placed by automatic annotation (unreviewed entries).

Sub-pathway: D-ribose 5-phosphate from beta-D-ribopyranose
Step 2 of 2: ribokinase (EC 2.7.1.15). Genes: CISIN_1g017101mg (A0A067E5I9)
  D-ribose + ATP = D-ribose 5-phosphate + ADP + H(+) [RHEA:13697]
